Acetyl-CoA biosynthesis in Prosthecochloris aestuarii DSM 271

Class: Metabolic intermediate biosynthesis. Proteins placed by automatic annotation (unreviewed entries).

Sub-pathway: acetyl-CoA from acetate
Step 1 of 2: acetate kinase (EC 2.7.2.1). Genes: ackA (Paes_1621, B4S9G9)
  acetate + ATP = acetyl phosphate + ADP [RHEA:11352]
